Regulon: SapurV1A.1368s0050 targets
Species: Salix purpurea
Database: PlantRegMap
Method: promoter motif matches that lie in conserved elements or pass the FunTFBS conservation filter

Targets with a functional binding site (FunTFBS) (9):
SapurV1A.0066s0360, SapurV1A.0379s0330, SapurV1A.0091s0110, SapurV1A.0255s0140, SapurV1A.2529s0010, SapurV1A.0379s0320, SapurV1A.0024s0080, SapurV1A.0001s0360, SapurV1A.0533s0220

Targets with a motif in a conserved element (59):
SapurV1A.2176s0010, SapurV1A.0030s0130, SapurV1A.0122s0020, SapurV1A.0315s0070, SapurV1A.0176s0480, SapurV1A.1790s0040, SapurV1A.0196s0350, SapurV1A.0095s0690, SapurV1A.0086s0630, SapurV1A.0765s0070, SapurV1A.0001s2030, SapurV1A.0382s0090, SapurV1A.0960s0090, SapurV1A.0061s0540, SapurV1A.0092s0330, SapurV1A.0744s0130, SapurV1A.2654s0030, SapurV1A.0323s0150, SapurV1A.0267s0250, SapurV1A.0111s0060, SapurV1A.0274s0040, SapurV1A.3318s0020, SapurV1A.0204s0090, SapurV1A.0499s0260, SapurV1A.0195s0120,
SapurV1A.2209s0010, SapurV1A.0733s0120, SapurV1A.0129s0350, SapurV1A.0042s0590, SapurV1A.0008s0020, SapurV1A.1148s0080, SapurV1A.0009s0680, SapurV1A.0053s0770, SapurV1A.0071s0300, SapurV1A.1275s0070, SapurV1A.0001s0950, SapurV1A.0033s0150, SapurV1A.0577s0140, SapurV1A.0094s0120, SapurV1A.0014s1300, SapurV1A.0670s0170, SapurV1A.0047s0360, SapurV1A.0960s0100, SapurV1A.1039s0020, SapurV1A.3043s0010, SapurV1A.0611s0130, SapurV1A.0716s0140, SapurV1A.0222s0380, SapurV1A.0273s0090, SapurV1A.2517s0020,
SapurV1A.0135s0180, SapurV1A.1617s0060, SapurV1A.0016s0800, SapurV1A.0184s0100, SapurV1A.1043s0100, SapurV1A.0990s0030, SapurV1A.0847s0040, SapurV1A.0111s0070, SapurV1A.0870s0120
